Nitrogen metabolism - Misgurnus anguillicaudatus (oriental weatherfish)
KEGG pathway manu00910
Organism: Misgurnus anguillicaudatus (oriental weatherfish) (Eukaryotes > Animals > Fishes > Cypriniformes)
Projected from a reference pathway through KEGG orthologs, so not all of it need apply to this organism.
Class: Metabolism > Energy metabolism

[Reactions]
Ammonia => L-Glutamine. ATP + L-Glutamate + Ammonia <=> ADP + Orthophosphate + L-Glutamine (R00253, EC 6.3.1.2). Catalysed by glutamine synthetase: 129423823, glula (129442465).
L-Glutamate <=> Ammonia. L-Glutamate + NAD+ + H2O <=> 2-Oxoglutarate + Ammonia + NADH + H+ (R00243, EC 1.4.1.3). Catalysed by glutamate dehydrogenase (NAD(P)+): glud1a (129415633), glud1b (129420849).
L-Glutamate <=> Ammonia. L-Glutamate + NADP+ + H2O <=> 2-Oxoglutarate + Ammonia + NADPH + H+ (R00248, EC 1.4.1.3). Catalysed by glutamate dehydrogenase (NAD(P)+): glud1a, glud1b.
CO2 => HCO3-. HCO3- + H+ <=> CO2 + H2O (R10092, EC 4.2.1.1). Catalysed by carbonic anhydrase: ca6 (129431242), ca5a (129433213), ca12 (129434141), ca8 (129442330), ca9 (129445790), car15 (129446326), ca7 (129446744), ca14 (129449256); carbonic anhydrase 2: ca2 (129426253), cahz (129442164); carbonic anhydrase 4: ca4c (129424481), 129439527.
